Nicotinate and nicotinamide metabolism - Cenarchaeum symbiosum
KEGG pathway csy00760
Organism: Cenarchaeum symbiosum (Prokaryotes > Archaea > Nitrososphaerota > Cenarchaeum)
Derived from the reference map by orthology, which does not show that the pathway is active here.
Class: Metabolism > Metabolism of cofactors and vitamins

[NAD biosynthesis, aspartate => quinolinate => NAD (module M00115, partly present)]
1. L-Aspartate => Iminoaspartate. L-Aspartate + NAD+ <=> Iminoaspartate + NADH + H+ (R07410, EC 1.4.1.21). Catalysed by aspartate dehydrogenase: CENSYa_0959. Alternatively: L-Aspartate + NADP+ <=> Iminoaspartate + NADPH + H+ (R07407, EC 1.4.1.21). Catalysed by aspartate dehydrogenase: CENSYa_0959.
2. Iminoaspartate => Quinolinate. Quinolinate + 2 H2O + Orthophosphate <=> Iminoaspartate + Glycerone phosphate (R04292, EC 2.5.1.72). Catalysed by quinolinate synthase: CENSYa_0960.
3. Quinolinate => Nicotinate D-ribonucleotide. Nicotinate D-ribonucleotide + Diphosphate + CO2 <=> Quinolinate + 5-Phospho-alpha-D-ribose 1-diphosphate (R03348, EC 2.4.2.19). Catalysed by nicotinate-nucleotide pyrophosphorylase (carboxylating): CENSYa_0961.
4. Nicotinate D-ribonucleotide <=> Deamino-NAD+. ATP + Nicotinate D-ribonucleotide <=> Diphosphate + Deamino-NAD+ (R03005, EC 2.7.7.1). Catalysed by nicotinamide-nucleotide adenylyltransferase: CENSYa_1386, CENSYa_1550.
5. Deamino-NAD+ => NAD+. ATP + Deamino-NAD+ + Ammonia <=> AMP + Diphosphate + NAD+ (R00189, EC 6.3.1.5). Catalysed by NAD+ synthase: CENSYa_1345.

[Further reactions]
- Nicotinamide D-ribonucleotide <=> NAD+. ATP + Nicotinamide D-ribonucleotide <=> Diphosphate + NAD+ (R00137, EC 2.7.7.1). Catalysed by nicotinamide-nucleotide adenylyltransferase: CENSYa_1386, CENSYa_1550.
- NAD+ => NADP+. ATP + NAD+ <=> ADP + NADP+ (R00104, EC 2.7.1.23). Catalysed by NAD+ kinase: CENSYa_1369, CENSYa_1273.
